Organism: Vaccinium macrocarpon
Source: MapMan bin assignment (PLAZA 5.0)

Component cpSRP54 (1):
vmacro08868

MapMan bin: Protein translocation > chloroplast > thylakoid membrane SRP insertion system > SRP43-SRP54 transit complex
Identifier: 23.1.7.3
Parent bin: Protein translocation > chloroplast > thylakoid membrane SRP insertion system
Child terms with annotated genes: Protein translocation > chloroplast > thylakoid membrane SRP insertion system > SRP43-SRP54 transit complex > component cpSRP54 (1)
